Organism: Bacillus velezensis FZB42. Proteins placed by automatic annotation (unreviewed entries).

Sub-pathway: D-ribulose 5-phosphate from D-glucose 6-phosphate (oxidative stage)
Step 1 of 3: glucose-6-phosphate dehydrogenase (NADP(+)) (EC 1.1.1.49); glucose-6-phosphate dehydrogenase [NAD(P)(+)] (EC 1.1.1.363). Genes: zwf (RBAM_022160, A7Z6F1)
  D-glucose 6-phosphate + NADP(+) = 6-phospho-D-glucono-1,5-lactone + NADPH + H(+) [RHEA:15841]
Step 3 of 3: phosphogluconate dehydrogenase (NADP(+)-dependent, decarboxylating) (EC 1.1.1.44). Genes: gndA (RBAM_022170, A7Z6F2)
  6-phospho-D-gluconate + NADP(+) = D-ribulose 5-phosphate + CO2 + NADPH [RHEA:10116]

Pathway: pentose phosphate pathway (carbohydrate degradation) in Bacillus velezensis FZB42.
